Nicotine effect on chromaffin cells
Gallus gallus pathway, WikiPathways WP1603
This pathway was inferred from Homo sapiens pathway WP1603.gpml (WP1603_r140126) with a 100.0% conversion rate.
Classified as: nicotine drug pathway; chromaffin cell

Nicotine is an alkaloid found in tobacco plants. It is a substance that acts as a stimulant in humans and is one of the main factors responsible for tobacco dependence. When nicotine enters the body, it is distributed quickly through the bloodstream, and it can cross the blood-brain barrier to enter the central nervous system (CNS). It binds to two main types of nicotinic acetylcholine receptors: the ganglion type and the CNS type.

In chromaffin cells in the adrenal medulla, nicotine binds to the ganglion-type nicotinic acetylcholine receptor, which is composed of alpha 3 (CHRNA3) and beta 4 (CHRNB4) subunits. By binding to the receptors, nicotine causes cell depolarization and an influx of calcium through voltage dependent calcium channels. Calcium triggers the release of epinephrine from the chromaffin vesicles into the bloodstream, which leads to increased heart rate and blood pressure and elevation of blood glucose level.

Sources: PharmGKB Nicotine in Chromaffin Cells, Wikipedia:Nicotine

How the pathway is wired (the order is not curated; it follows the arrows of the diagram):
1. Ca²⁺ is linked to Ca²⁺ (catalysed by (CACNA1G, CACNA1C))
2. Ca²⁺ -> Epinephrine
3. Epinephrine is linked to Epinephrine
4. Epinephrine -> Increased heart rate Increased blood pressure Raise glucose level (dashed line)
5. Nicotine binds (CHRNB4, CHRNA3)
6. Na⁺ is linked to Na⁺ (catalysed by (CHRNB4, CHRNA3))
7. Na⁺ -> (CACNA1G, CACNA1C) (dashed line)
8. K⁺ is linked to K⁺ (catalysed by (CHRNB4, CHRNA3))

Members (4): CHRNB4, CACNA1G, CACNA1C, CHRNA3

Compounds: Na⁺, K⁺, Nicotine, Ca²⁺, Epinephrine

Diagram labels: Chromaffin cell; Bloodstream; Vesicle